Organism: Kocuria turfanensis. Proteins placed by automatic annotation (unreviewed entries).

Sub-pathway: chorismate from D-erythrose 4-phosphate and phosphoenolpyruvate
Step 1 of 7: 3-deoxy-7-phosphoheptulonate synthase (EC 2.5.1.54). Genes: KTU01_21160 (A0A512IE69)
  D-erythrose 4-phosphate + phosphoenolpyruvate + H2O = 7-phospho-2-dehydro-3-deoxy-D-arabino-heptonate + phosphate [RHEA:14717]
Step 2 of 7: 3-dehydroquinate synthase (EC 4.2.3.4). Genes: aroB (KTU01_16050, A0A512ICR9)
  7-phospho-2-dehydro-3-deoxy-D-arabino-heptonate = 3-dehydroquinate + phosphate [RHEA:21968]
Step 3 of 7: 3-dehydroquinate dehydratase (EC 4.2.1.10). Genes: aroQ (KTU01_09630, A0A512IAV8)
  3-dehydroquinate = 3-dehydroshikimate + H2O [RHEA:21096]
Step 5 of 7: shikimate kinase (EC 2.7.1.71). Genes: aroK (KTU01_16040, A0A512ICR0)
  shikimate + ATP = 3-phosphoshikimate + ADP + H(+) [RHEA:13121]
Step 6 of 7: 3-phosphoshikimate 1-carboxyvinyltransferase (EC 2.5.1.19). Genes: aroA1 (KTU01_01580, A0A512I8K0)
  3-phosphoshikimate + phosphoenolpyruvate = 5-O-(1-carboxyvinyl)-3-phosphoshikimate + phosphate [RHEA:21256]
Step 7 of 7: chorismate synthase (EC 4.2.3.5). Genes: aroC (KTU01_16030, A0A512ICQ0)
  5-O-(1-carboxyvinyl)-3-phosphoshikimate = chorismate + phosphate [RHEA:21020]

Pathway: chorismate biosynthesis (metabolic intermediate biosynthesis) in Kocuria turfanensis.
